MapMan bin: Chromatin organisation > post-translational histone modification > histone phosphorylation
Species: Cucumis sativus L.
Database: MapMan bin assignment (PLAZA 5.0)
Identifier: 12.3.5
Parent bin: Chromatin organisation > post-translational histone modification
Child terms with annotated genes: Chromatin organisation > post-translational histone modification > histone phosphorylation > protein kinase (AURORA) (2); Chromatin organisation > post-translational histone modification > histone phosphorylation > protein kinase (MLK) (4); Chromatin organisation > post-translational histone modification > histone phosphorylation > protein kinase (Haspin) (1)

Chromatin organisation > post-translational histone modification > histone phosphorylation > protein kinase (AURORA) (2):
- CsaV3_3G009520
- CsaV3_3G048430

Chromatin organisation > post-translational histone modification > histone phosphorylation > protein kinase (MLK) (4):
- CsaV3_2G030810
- CsaV3_4G013290
- CsaV3_4G023540
- CsaV3_7G035330

Chromatin organisation > post-translational histone modification > histone phosphorylation > protein kinase (Haspin) (1):
- CsaV3_1G038010
